One subsystem of EMBL GEMs Brevibacterium linens SMQ 1335, a genome-scale metabolic model of Brevibacterium linens SMQ 1335: 6 reactions and 9 genes.
The model file names no subsystems; reactions are grouped by the subsystem or pathway that their identifiers have in BiGG, VMH, KEGG or MetaCyc, so a group may be only a fragment of its pathway.

- L-Alanine ⇌ D-Alanine in the cytosol. Alanine racemase (EC 5.1.1.1), encoded by WP_069600682.1.
- D-Alanine + FAD + H2O → FADH2 + Ammonium + Pyruvate in the cytosol. D-Amino acid dehydrogenase (EC 1.4.99.1), encoded by WP_069600947.1.
- 2-Oxoglutarate + L-Alanine ⇌ L-Glutamate + Pyruvate in the cytosol. L-alanine transaminase (EC 2.6.1.2), encoded by WP_069599290.1 or WP_069599292.1 or WP_069600001.1 or WP_069601128.1.
- 2-Oxoglutarate + L-Aspartate ⇌ L-Glutamate + Oxaloacetate in the cytosol. Aspartate transaminase (EC 2.6.1.1), encoded by WP_069599292.1 or WP_069601064.1 or WP_069601128.1.
- L-Asparagine + H2O → L-Aspartate + Ammonium in the cytosol. L-asparaginase (EC 3.5.1.38), encoded by WP_069601001.1.
- L-Aspartate + H2O + O2 → Hydrogen peroxide + Ammonium + Oxaloacetate in the cytosol. L-aspartate oxidase (EC 1.4.3.2), encoded by WP_069600701.1.

Subsystem: Alanine and Aspartate Metabolism